Pasteurella multocida HS_Canada1
================================

Carbohydrate-active enzymes of this genome, by CAZy family (locus or protein name [GenBank protein]).
Taxonomy ID: 747
Lineage: cellular organisms; Bacteria; Pseudomonadati; Pseudomonadota; Gammaproteobacteria; Pasteurellales; Pasteurellaceae; Pasteurella
Glycoside Hydrolases (GH) in 13 proteins; GlycosylTransferases (GT) in 33 proteins; Carbohydrate Esterases (CE) in 2 proteins; Carbohydrate-Binding Modules (CBM) in 5 proteins

GH3
  GV127_05925 (NagZ) [QHZ97760.1]
GH23
  GV127_09345 (MltC) [QHZ98398.1]
  GV127_06055 (MltF) [QHZ97785.1]
  GV127_01485 [QHZ96965.1]
GH32
  GV127_07030 [QHZ97968.1]
GH33
  GV127_03320 [QHZ97283.1]
  GV127_00810 [QHZ96850.1]
GH77
  GV127_02690 (MalQ) [QHZ97167.1]
GH102
  GV127_01225 (MltA) [QHZ96923.1]
GH103
  GV127_02550 [QHZ97142.1]
GHnc
  GV127_09950 (MltG) [QHZ98504.1]
GT2
  GV127_02545 [QHZ97141.1]
  GV127_03900 [QHZ97387.1]
  GV127_09270 [QHZ98384.1]
  GV127_02540 [QHZ97140.1]
  GV127_08605 [QHZ98255.1]
GT4
  GV127_00780 [QHZ96845.1]
  GV127_00760 [QHZ96841.1]
GT5
  GV127_02710 (GlgA) [QHZ97171.1]
GT9
  GV127_00070 [QHZ96718.1]
  GV127_09250 [QHZ98705.1]
  GV127_09210 [QHZ98373.1]
  GV127_07050 (WaaF) [QHZ97972.1]
  GV127_07055 (RfaC) [QHZ97973.1]
GT19
  GV127_06355 (LpxB) [QHZ97841.1]
GT25
  GV127_00090 [QHZ96721.1]
  GV127_02530 [QHZ97138.1]
GT28
  GV127_05510 (MurG) [QHZ97681.1]
GT30
  GV127_09265 [QHZ98383.1]
GT32
  GV127_00195 [QHZ96742.1]
GT35
  GV127_02715 [QHZ97172.1]
GT51
  GV127_01475 (MtgA) [QHZ96963.1]
  GV127_10235 [QHZ98558.1]
  GV127_02110 (MrcB) [QHZ97080.1]
  GV127_03215 (PbpC) [QHZ97264.1]
GT52
  GV127_02525 [QHZ97137.1]
GT80
  GV127_05280 [QHZ97636.1]
GT107
  GV127_03940 (fragment) [QHZ98661.1]
GT107+GT107
  GV127_03935 (fragment) [QHZ97394.1]
GT119
  GV127_06650 (RodA) [QHZ97896.1]
  GV127_05515 (FtsW) [QHZ97682.1]
GT121
  GV127_06960 [QHZ97957.1]
GT129
  GV127_02535 [QHZ97139.1]
GTnc
  GV127_00075 (fragment) [QHZ98623.1]
CE9
  GV127_04450 (NagA) [QHZ97486.1]
CE11
  GV127_05480 (LpxC) [QHZ97675.1]
CBM48+GH13
  GV127_02700 (GlgX) [QHZ97169.1]
  GV127_02695 (GlgB) [QHZ97168.1]
CBM50
  GV127_06470 (LysM) [QHZ97863.1]
CBM50+CBM50
  GV127_04600 [QHZ97512.1]
  GV127_08865 (NlpD) [QHZ98306.1]